Pathway: Biosynthesis of various other secondary metabolites - Pseudomonas solani Sm006
KEGG pathway psoa00997
Organism: Pseudomonas solani Sm006 (Prokaryotes > Bacteria > other Gammaproteobacteria > Pseudomonas)
Derived from the reference map by orthology, which does not show that the pathway is active here.
Class: Metabolism > Biosynthesis of other secondary metabolites

Reactions:
2-Amino-4,5-dihydroxy-6-oxo-7-(phosphooxy)heptanoate => 3-Amino-4-hydroxybenzoate. 2-Amino-4,5-dihydroxy-6-oxo-7-(phosphooxy)heptanoate <=> 3-Amino-4-hydroxybenzoate + Orthophosphate + 2 H2O (R10469, EC 4.1.99.20). Catalysed by 3-amino-4-hydroxybenzoic acid synthase: PSm6_31310.
